Chorismate biosynthesis in Actinoplanes awajinensis subsp. mycoplanecinus

Class: Metabolic intermediate biosynthesis. Proteins placed by automatic annotation (unreviewed entries).

Sub-pathway: chorismate from D-erythrose 4-phosphate and phosphoenolpyruvate
Step 1 of 7: 3-deoxy-7-phosphoheptulonate synthase (EC 2.5.1.54). Genes: ADL15_42510 (A0A101JDX4), ADL15_21770 (A0A124GA94)
  D-erythrose 4-phosphate + phosphoenolpyruvate + H2O = 7-phospho-2-dehydro-3-deoxy-D-arabino-heptonate + phosphate [RHEA:14717]
Step 2 of 7: 3-dehydroquinate synthase (EC 4.2.3.4). Genes: aroB (ADL15_43180, A0A101JDI2)
  7-phospho-2-dehydro-3-deoxy-D-arabino-heptonate = 3-dehydroquinate + phosphate [RHEA:21968]
Step 3 of 7: 3-dehydroquinate dehydratase (EC 4.2.1.10). Genes: aroQ (ADL15_43185, A0A101JDA3)
  3-dehydroquinate = 3-dehydroshikimate + H2O [RHEA:21096]
Step 4 of 7: shikimate dehydrogenase (NADP(+)) (EC 1.1.1.25). Genes: aroE (ADL15_40265, A0A117MMJ5)
  shikimate + NADP(+) = 3-dehydroshikimate + NADPH + H(+) [RHEA:17737]
Step 5 of 7: shikimate kinase (EC 2.7.1.71). Genes: aroK (ADL15_43175, A0A101JDF5)
  shikimate + ATP = 3-phosphoshikimate + ADP + H(+) [RHEA:13121]
Step 6 of 7: 3-phosphoshikimate 1-carboxyvinyltransferase (EC 2.5.1.19). Genes: ADL15_40235 (A0A101JF50), aroA (ADL15_27645, A0A101JMJ7)
  3-phosphoshikimate + phosphoenolpyruvate = 5-O-(1-carboxyvinyl)-3-phosphoshikimate + phosphate [RHEA:21256]
Step 7 of 7: chorismate synthase (EC 4.2.3.5). Genes: aroC (ADL15_43170, A0A101JDD7)
  5-O-(1-carboxyvinyl)-3-phosphoshikimate = chorismate + phosphate [RHEA:21020]
